L-lysine degradation via saccharopine pathway in Sphingomonas paeninsulae

Class: Amino-acid degradation. Proteins placed by automatic annotation (unreviewed entries).

Sub-pathway: glutaryl-CoA from L-lysine
Step 6 of 6: dihydrolipoyllysine-residue succinyltransferase (EC 2.3.1.61). Genes: odhB (D3Y57_17510, A0A494TPJ8)
  N(6)-[(R)-dihydrolipoyl]-L-lysyl-[protein] + succinyl-CoA = N(6)-[(R)-S(8)-succinyldihydrolipoyl]-L-lysyl-[protein] + CoA [RHEA:15213]
